Tetrahydrofolate interconversion in Octodon degus

Class: One-carbon metabolism. Proteins placed by automatic annotation (unreviewed entries).

Member: glycine hydroxymethyltransferase (EC 2.1.2.1). Genes: LOC101589954 (A0A6P3F8U6), Shmt2 (A0A6P3FH89), Shmt1 (A0A6P3VCN3), LOC101562523 (A0A6P3VCU4)
  (6R)-5,10-methylene-5,6,7,8-tetrahydrofolate + glycine + H2O = (6S)-5,6,7,8-tetrahydrofolate + L-serine [RHEA:15481]
Member: methylenetetrahydrofolate reductase (NADPH) (EC 1.5.1.53); methylenetetrahydrofolate reductase [NAD(P)H] (EC 1.5.1.20). Genes: Mthfr (A0A6P6D545)
  (6S)-5-methyl-5,6,7,8-tetrahydrofolate + NADP(+) = (6R)-5,10-methylene-5,6,7,8-tetrahydrofolate + NADPH + H(+) [RHEA:19817]
Member: methylenetetrahydrofolate dehydrogenase (NADP(+)) (EC 1.5.1.5); methenyltetrahydrofolate cyclohydrolase (EC 3.5.4.9); formate--tetrahydrofolate ligase (EC 6.3.4.3). Genes: Mthfd1 (A0A6P3ES35)
  (6R)-5,10-methylene-5,6,7,8-tetrahydrofolate + NADP(+) = (6R)-5,10-methenyltetrahydrofolate + NADPH [RHEA:22812]
  (6R)-5,10-methenyltetrahydrofolate + H2O = (6R)-10-formyltetrahydrofolate + H(+) [RHEA:23700]
  (6S)-5,6,7,8-tetrahydrofolate + formate + ATP = (6R)-10-formyltetrahydrofolate + ADP + phosphate [RHEA:20221]
Other members. Genes: Mthfd1l (A0A6P3FHT4)
